D-ribose degradation in Agrococcus pavilionensis RW1

Class: Carbohydrate metabolism. Proteins placed by automatic annotation (unreviewed entries).

Sub-pathway: D-ribose 5-phosphate from beta-D-ribopyranose
Step 2 of 2: ribokinase (EC 2.7.1.15). Genes: rbsK (L332_07550, U1LQI8)
  D-ribose + ATP = D-ribose 5-phosphate + ADP + H(+) [RHEA:13697]
